Selenocompound metabolism - Gilvimarinus sp. DA14
KEGG pathway gil00450
Organism: Gilvimarinus sp. DA14 (Prokaryotes > Bacteria > other Gammaproteobacteria > Gilvimarinus)
Derived from the reference map by orthology, which does not show that the pathway is active here.
Only part of this genome's gene assignments is listed here.
Class: Metabolism > Metabolism of other amino acids

## Reactions
* Selenate => Adenylyl selenate. ATP + Selenate <=> Diphosphate + Adenylyl selenate (R04929, EC 2.7.7.4). Catalysed by sulfate adenylyltransferase subunit 1: cysN (NHM04_02870); sulfate adenylyltransferase subunit 2: cysD (NHM04_02875).
* Selenohomocysteine => L-Selenomethionine. Selenohomocysteine + 5-Methyltetrahydropteroyltri-L-glutamate <=> L-Selenomethionine + Tetrahydropteroyltri-L-glutamate (R09365, EC 2.1.1.13, 2.1.1.14). Catalysed by 5-methyltetrahydrofolate--homocysteine methyltransferase: metH (NHM04_01220); 5-methyltetrahydropteroyltriglutamate--homocysteine methyltransferase: NHM04_10550.
* L-Selenomethionine => Selenomethionyl-tRNA(Met). ATP + L-Selenomethionine + tRNA(Met) <=> AMP + Diphosphate + Selenomethionyl-tRNA(Met) (R04773, EC 6.1.1.10). Catalysed by methionyl-tRNA synthetase: metG (NHM04_16585).
* Selenite => Hydrogen selenide. Hydrogen selenide + 3 NADP+ + 3 H2O <=> Selenite + 3 NADPH + 5 H+ (R03596, EC 1.8.1.9). Catalysed by thioredoxin reductase (NADPH): trxB (NHM04_00585).
* Methylselenic acid => Methaneselenol. 2 NADPH + 2 H+ + Methylselenic acid <=> 2 NADP+ + 2 H2O + Methaneselenol (R09372, EC 1.8.1.9). Catalysed by thioredoxin reductase (NADPH): trxB.
